Phospholipase D signaling pathway - Sus scrofa (pig)
KEGG pathway ssc04072
Organism: Sus scrofa (pig) (Eukaryotes > Animals > Mammals > Artiodactyla)
The steps and any description are KEGG's general ones. This genome's genes are matched to them by orthology.
Class: Environmental Information Processing > Signal transduction

Phospholipase D (PLD) is an essential enzyme responsible for the production of the lipid second messenger phosphatidic acid (PA), which is involved in fundamental cellular processes, including membrane trafficking, actin cytoskeleton remodeling, cell proliferation and cell survival. PLD activity can be stimulated by a large number of cell surface receptors and is elaborately regulated by intracellular factors, including protein kinase C isoforms, small GTPases of the ARF, Rho and Ras families and the phosphoinositide, phosphatidylinositol 4,5-bisphosphate (PIP2). The PLD-produced PA activates signaling proteins and acts as a node within the membrane to which signaling proteins translocate. Several signaling proteins, including Raf-1 and mTOR, directly bind PA to mediate translocation or activation, respectively.

Interactions and regulation (reference wiring, genes placed by orthology)
EGF activates EGFR group (EGFR, PDGFRA, PDGFRB, KIT, INSR).
EGFR group activates GRB2, SHC1 group (SHC1, SHC2, SHC3, SHC4), GAB1/GAB2, PTPN11/PTPN11B and PIK3CD group (PIK3CD, PIK3CA, PIK3CB, PIK3CG, PIK3R3, PIK3R2, PIK3R1, PIK3R5).
SHC1 group activates SOS2/SOS1.
SOS2/SOS1 activates HRAS group (HRAS, KRAS, NRAS, MRAS, RRAS, RRAS2, 100155308 [RRAS2]).
HRAS group activates RALGDS.
RALGDS activates RALA/RALB.
RALA/RALB activates PLD1/PLD2.
PLD1/PLD2 activates Phosphatidate.
Phosphatidate activates MTOR, SPHK1/SPHK2, RAF1 and PIP5K1C/PIP5K1A/PIP5K1B.
RAF1 activates MAP2K1/MAP2K2 by phosphorylation.
MAP2K1/MAP2K2 activates MAPK1/MAPK3 by phosphorylation.
SPHK1/SPHK2 activates Sphingosine 1-phosphate.
PIP5K1C/PIP5K1A/PIP5K1B activates 1-Phosphatidyl-D-myo-inositol 4,5-bisphosphate.
1-Phosphatidyl-D-myo-inositol 4,5-bisphosphate activates PLD1/PLD2.
GRB2 activates SOS2/SOS1.
PTPN11/PTPN11B activates SOS2/SOS1.
GAB1/GAB2 activates SOS2/SOS1.
PIK3CD group activates Phosphatidylinositol-3,4,5-trisphosphate.
Phosphatidylinositol-3,4,5-trisphosphate activates AKT1/AKT3/AKT2, ARF1/ARF2/ARF6 and RHOA.
AKT1/AKT3/AKT2 inhibits TSC1/TSC2 by phosphorylation.
TSC1/TSC2 inhibits RHEB.
RHEB activates MTOR.
RHOA activates PLD1/PLD2.
ARF1/ARF2/ARF6 activates PLD1/PLD2.
PDGFA/PDGFC/PDGFD activates EGFR group.
KITLG activates EGFR group.
INS activates EGFR group.
PLCG1/PLCG2 activates D-myo-Inositol 1,4,5-trisphosphate and Diacylglycerol.
Diacylglycerol activates PRKCA.
PRKCA activates PLD1/PLD2.
F2 activates AGTR1 group (AGTR1, F2R, GRM1, GRM2, GRM3, GRM4, GRM5, GRM6, GRM7, GRM8, AVPR1A, AVPR1B, AVPR2, LPAR1, LPAR2, LPAR3, LPAR4, LPAR5, LPAR6, PTGFR, CXCR2, 100515345 [CXCR1]).
AGTR1 group indirectly activates PLCB1 group (PLCB1, PLCB2, PLCB4, PLCB3).
AGTR1 group activates GNA12, GNA13 and GNAS.
GNA12 activates PTK2B.
PTK2B activates RHOA.
PLCB1 group activates Diacylglycerol.
GNAS activates ADCY1 group (ADCY1, ADCY2, ADCY3, ADCY8, ADCY4, ADCY5, ADCY6, ADCY7, ADCY9).
ADCY1 group activates 3',5'-Cyclic AMP.
3',5'-Cyclic AMP activates RAPGEF3/RAPGEF4.
RAPGEF3/RAPGEF4 activates RRAS/RRAS2/100155308 [RRAS2].
RRAS/RRAS2/100155308 [RRAS2] activates PLD1/PLD2.
GNA13 activates PIK3CG/PIK3R5/PIK3R6.
PIK3CG/PIK3R5/PIK3R6 activates Phosphatidylinositol-3,4,5-trisphosphate.
Phosphatidylinositol-3,4,5-trisphosphate activates CYTH2 group (CYTH2, CYTH4, CYTH1, CYTH3).
CYTH2 group activates ARF1/ARF2.
ARF1/ARF2 activates PLD1/PLD2.
AGT activates AGTR1 group.
396781 [IGH]/100038328 [IGH] activates FCER1A/MS4A2/FCER1G.
FCER1A/MS4A2/FCER1G activates FYN and SYK.
FYN activates GAB2 by phosphorylation.
GAB2 activates PIK3CD group.
SYK activates GAB2 by phosphorylation.
AVP activates AGTR1 group.
Prostaglandin F2alpha activates AGTR1 group.
1-Acyl-sn-glycerol 3-phosphate activates AGTR1 group.
L-Glutamate activates AGTR1 group.
CXCL8 activates AGTR1 group.

Genes
EGF (397083): pro-epidermal growth factor precursor [K04357]
PDGFA (100519764): platelet-derived growth factor subunit A isoform X5 [K04359]
PDGFC (100515267): platelet-derived growth factor C isoform X1 [K05450]
PDGFD (100524161): LOW QUALITY PROTEIN: platelet-derived growth factor D [K05450]
KITLG (397509): kit ligand precursor [K05461]
INS (397415): insulin precursor [K04526]
EGFR (397070): epidermal growth factor receptor precursor [K04361; EC 2.7.10.1]
PDGFRA (100627123): platelet-derived growth factor receptor alpha precursor [K04363; EC 2.7.10.1]
PDGFRB (102166564): platelet-derived growth factor receptor beta [K05089; EC 2.7.10.1]
KIT (396810): mast/stem cell growth factor receptor Kit precursor [K05091; EC 2.7.10.1]
INSR (396755): insulin receptor isoform X1 [K04527; EC 2.7.10.1]
GRB2 (100192436): growth factor receptor-bound protein 2 [K04364]
GAB1 (100511026): LOW QUALITY PROTEIN: GRB2-associated-binding protein 1 [K09593]
GAB2 (100513609): GRB2-associated-binding protein 2 [K08091]
SHC1 (100156321): SHC-transforming protein 1 isoform X2 [K06279]
SHC2 (110259382): SHC-transforming protein 2 [K17447]
SHC3 (102164918): SHC-transforming protein 3 isoform X1 [K17448]
SHC4 (100526147): SHC-transforming protein 4 isoform X1 [K17449]
PTPN11 (100170851): tyrosine-protein phosphatase non-receptor type 11 isoform X1 [K07293; EC 3.1.3.48]
PTPN11B (100620540): tyrosine-protein phosphatase non-receptor type 11-like [K07293; EC 3.1.3.48]
SOS2 (100156602): son of sevenless homolog 2 [K03099]
SOS1 (100520187): son of sevenless homolog 1 isoform X1 [K03099]
HRAS (110259208): GTPase HRas isoform X1 [K02833]
KRAS (100518251): GTPase KRas isoform X2 [K07827]
NRAS (100739349): GTPase NRas precursor [K07828]
MRAS (100621398): ras-related protein M-Ras isoform X1 [K07831]
RRAS (100516558): ras-related protein R-Ras [K07829]
100155308: LOW QUALITY PROTEIN: ras-related protein R-Ras2 [K07830]
RRAS2 (110259297): ras-related protein R-Ras2 isoform X1 [K07830]
RALGDS (100513970): ral guanine nucleotide dissociation stimulator isoform X1 [K08732]
RALA (100622254): ras-related protein Ral-A isoform X2 [K07834]
RALB (100624229): ras-related protein Ral-B [K07835]
PIK3CD (100518131): phosphatidylinositol 4,5-bisphosphate 3-kinase catalytic subunit delta isoform isoform X1 [K00922; EC 2.7.1.153]
PIK3CA (100621789): phosphatidylinositol 4,5-bisphosphate 3-kinase catalytic subunit alpha isoform [K00922; EC 2.7.1.153]
PIK3CB (100622559): phosphatidylinositol 4,5-bisphosphate 3-kinase catalytic subunit beta isoform isoform X1 [K00922; EC 2.7.1.153]
PIK3R3 (100511937): phosphatidylinositol 3-kinase regulatory subunit gamma isoform X1 [K02649]
PIK3R2 (100739510): phosphatidylinositol 3-kinase regulatory subunit beta [K02649]
PIK3R1 (100623707): phosphatidylinositol 3-kinase regulatory subunit alpha isoform X2 [K02649]
AKT1 (100126861): RAC-alpha serine/threonine-protein kinase [K04456; EC 2.7.11.1]
AKT3 (100513811): RAC-gamma serine/threonine-protein kinase [K04456; EC 2.7.11.1]
AKT2 (100127478): RAC-beta serine/threonine-protein kinase [K04456; EC 2.7.11.1]
TSC1 (100154726): LOW QUALITY PROTEIN: hamartin [K07206]
TSC2 (100505408): tuberin isoform X2 [K07207]
RHEB (100516050): GTP-binding protein Rheb [K07208]
MTOR (100127359): serine/threonine-protein kinase mTOR [K07203; EC 2.7.11.1]
RHOA (396849): transforming protein RhoA [K04513]
ARF1 (100301914): ADP-ribosylation factor 1 [K07937]
ARF2 (100270721): ADP-ribosylation factor 2 [K07937]
ARF6 (780425): ADP-ribosylation factor 6 [K07941]
PLCG1 (100152497): 1-phosphatidylinositol 4,5-bisphosphate phosphodiesterase gamma-1 isoform X1 [K01116; EC 3.1.4.11]
PLCG2 (100518663): 1-phosphatidylinositol 4,5-bisphosphate phosphodiesterase gamma-2 isoform X1 [K05859; EC 3.1.4.11]
396781: IgG heavy chain precursor [K06856]
100038328: immunoglobulin heavy variable 3-23 [K06856]
FCER1A (100152827): high affinity immunoglobulin epsilon receptor subunit alpha isoform X1 [K08089]
MS4A2 (397166): high affinity immunoglobulin epsilon receptor subunit beta [K08090]
FCER1G (397406): high affinity immunoglobulin epsilon receptor subunit gamma precursor [K07983]
FYN (791125): tyrosine-protein kinase Fyn [K05703; EC 2.7.10.2]
SYK (100125540): tyrosine-protein kinase SYK [K05855; EC 2.7.10.2]
PRKCA (397184): LOW QUALITY PROTEIN: protein kinase C alpha type [K02677; EC 2.7.11.13]
PLD1 (100519446): phospholipase D1 [K01115; EC 3.1.4.4]
PLD2 (414900): phospholipase D2 [K01115; EC 3.1.4.4]
PLA2G4A (100520687): cytosolic phospholipase A2 [K16342; EC 3.1.1.4]
PLA2G4B (100152927): cytosolic phospholipase A2 beta [K16342; EC 3.1.1.4]
PLA2G4E (100514811): cytosolic phospholipase A2 epsilon isoform X1 [K16342; EC 3.1.1.4]
PLA2G4F (100513834): cytosolic phospholipase A2 zeta [K16342; EC 3.1.1.4]
PLA2G4D (102162529): cytosolic phospholipase A2 delta [K16342; EC 3.1.1.4]
AGPAT1 (613128): 1-acyl-sn-glycerol-3-phosphate acyltransferase alpha [K13509; EC 2.3.1.51]
AGPAT2 (100170768): 1-acyl-sn-glycerol-3-phosphate acyltransferase beta precursor [K13509; EC 2.3.1.51]
AGPAT3 (100233171): 1-acyl-sn-glycerol-3-phosphate acyltransferase gamma [K13523; EC 2.3.1.51, 2.3.1.-]
AGPAT4 (100156632): 1-acyl-sn-glycerol-3-phosphate acyltransferase delta [K13523; EC 2.3.1.51, 2.3.1.-]
AGPAT5 (100233172): 1-acyl-sn-glycerol-3-phosphate acyltransferase epsilon [K19007; EC 2.3.1.51]
SPHK1 (100519210): sphingosine kinase 1 isoform X1 [K04718; EC 2.7.1.91]
SPHK2 (100738292): LOW QUALITY PROTEIN: sphingosine kinase 2 [K04718; EC 2.7.1.91]
RAF1 (100737448): RAF proto-oncogene serine/threonine-protein kinase isoform X1 [K04366; EC 2.7.11.1]
MAP2K1 (100233191): dual specificity mitogen-activated protein kinase kinase 1 [K04368; EC 2.7.12.2]
MAP2K2 (100525505): dual specificity mitogen-activated protein kinase kinase 2 [K04369; EC 2.7.12.2]
MAPK1 (100153927): mitogen-activated protein kinase 1 [K04371; EC 2.7.11.24]
MAPK3 (445013): mitogen-activated protein kinase 3 [K04371; EC 2.7.11.24]
PIP5K1C (100521362): phosphatidylinositol 4-phosphate 5-kinase type-1 gamma isoform X1 [K00889; EC 2.7.1.68]
PIP5K1A (100624272): phosphatidylinositol 4-phosphate 5-kinase type-1 alpha [K00889; EC 2.7.1.68]
PIP5K1B (102167387): phosphatidylinositol 4-phosphate 5-kinase type-1 beta isoform X1 [K00889; EC 2.7.1.68]
DGKE (100312967): diacylglycerol kinase epsilon [K00901; EC 2.7.1.107]
DGKA (397097): diacylglycerol kinase alpha [K00901; EC 2.7.1.107]
DGKZ (100519533): diacylglycerol kinase zeta isoform X1 [K00901; EC 2.7.1.107]
DGKD (100526190): diacylglycerol kinase delta isoform X1 [K00901; EC 2.7.1.107]
DGKB (100625799): diacylglycerol kinase beta isoform X1 [K00901; EC 2.7.1.107]
DGKQ (100622701): diacylglycerol kinase theta isoform X1 [K00901; EC 2.7.1.107]
DGKH (100157742): LOW QUALITY PROTEIN: diacylglycerol kinase eta [K00901; EC 2.7.1.107]
DGKI (100521167): diacylglycerol kinase iota isoform X1 [K00901; EC 2.7.1.107]
DGKG (100623595): diacylglycerol kinase gamma isoform X1 [K00901; EC 2.7.1.107]
DGKK (100155983): diacylglycerol kinase kappa [K00901; EC 2.7.1.107]
PLPP2 (100233200): phospholipid phosphatase 2 [K01080; EC 3.1.3.4, 3.1.3.113, 3.1.3.114, 3.1.3.115]
PLPP1 (100515451): phospholipid phosphatase 1 isoform X4 [K01080; EC 3.1.3.4, 3.1.3.113, 3.1.3.114, 3.1.3.115]
PLPP3 (100512419): phospholipid phosphatase 3 isoform X1 [K01080; EC 3.1.3.4, 3.1.3.113, 3.1.3.114, 3.1.3.115]
F2 (100144442): prothrombin precursor [K01313; EC 3.4.21.5]
AGT (100157073): angiotensinogen [K09821]
AVP (396995): vasopressin-neurophysin 2-copeptin precursor [K05242]
CXCL8 (396880): interleukin-8 precursor [K10030]
AGTR1 (100519976): type-1 angiotensin II receptor [K04166]
F2R (100521609): proteinase-activated receptor 1 precursor [K03914]
GRM1 (100625610): metabotropic glutamate receptor 1 isoform X2 [K04603]
GRM2 (100520271): metabotropic glutamate receptor 2 isoform X1 [K04605]
GRM3 (100521916): metabotropic glutamate receptor 3 isoform X1 [K04606]
GRM4 (100152616): LOW QUALITY PROTEIN: metabotropic glutamate receptor 4 [K04607]
GRM5 (102161751): metabotropic glutamate receptor 5 isoform X1 [K04604]
GRM6 (102162790): metabotropic glutamate receptor 6 isoform X1 [K04608]
GRM7 (100621119): metabotropic glutamate receptor 7 isoform X1 [K04609]
GRM8 (100524120): metabotropic glutamate receptor 8 isoform X2 [K04610]
AVPR1A (100525342): vasopressin V1a receptor [K04226]
AVPR1B (100517909): vasopressin V1b receptor [K04227]
AVPR2 (397462): vasopressin V2 receptor [K04228]
LPAR1 (100512581): lysophosphatidic acid receptor 1 [K04289]
LPAR2 (100038015): lysophosphatidic acid receptor 2 [K04291]
LPAR3 (100113360): lysophosphatidic acid receptor 3 [K04294]
LPAR4 (100038017): lysophosphatidic acid receptor 4 isoform X1 [K04275]
LPAR5 (102161415): lysophosphatidic acid receptor 5 [K08390]
LPAR6 (100738399): lysophosphatidic acid receptor 6 [K04273]
PTGFR (397126): prostaglandin F2-alpha receptor [K04262]
100515345: LOW QUALITY PROTEIN: C-X-C chemokine receptor type 2 [K04175]
CXCR2 (100124654): C-X-C chemokine receptor type 2 isoform X1 [K05050]
PLCB1 (100152679): 1-phosphatidylinositol 4,5-bisphosphate phosphodiesterase beta-1 isoform X1 [K05858; EC 3.1.4.11]
PLCB2 (100157641): 1-phosphatidylinositol 4,5-bisphosphate phosphodiesterase beta-2 isoform X1 [K05858; EC 3.1.4.11]
PLCB4 (100516581): 1-phosphatidylinositol 4,5-bisphosphate phosphodiesterase beta-4 isoform X1 [K05858; EC 3.1.4.11]
PLCB3 (100525148): LOW QUALITY PROTEIN: 1-phosphatidylinositol 4,5-bisphosphate phosphodiesterase beta-3 [K05858; EC 3.1.4.11]
GNA12 (100525156): guanine nucleotide-binding protein subunit alpha-12 isoform X1 [K04346]
PTK2B (100157507): protein-tyrosine kinase 2-beta isoform X7 [K05871; EC 2.7.10.2]
GNA13 (100522824): guanine nucleotide-binding protein subunit alpha-13 [K04639]
PIK3CG (396979): phosphatidylinositol 4,5-bisphosphate 3-kinase catalytic subunit gamma isoform [K00922, K21289; EC 2.7.1.153, 2.7.1.153]
PIK3R5 (396851): phosphoinositide 3-kinase regulatory subunit 5 [K02649, K21290]
PIK3R6 (100034246): phosphoinositide 3-kinase regulatory subunit 6 isoform X1 [K21290]
CYTH2 (100240721): cytohesin-2 [K18441]
CYTH4 (100240722): cytohesin-4 [K18441]
CYTH1 (100515446): cytohesin-1 isoform X1 [K18441]
CYTH3 (110259845): cytohesin-3 isoform X1 [K18441]
GNAS (100049657): SCG6 (secretogranin VI) isoform SCG6 [K04632]
ADCY1 (100624934): adenylate cyclase type 1 [K08041; EC 4.6.1.1]
ADCY2 (100517503): LOW QUALITY PROTEIN: adenylate cyclase type 2 [K08042; EC 4.6.1.1]
ADCY3 (100514402): adenylate cyclase type 3 [K08043; EC 4.6.1.1]
ADCY4 (100152067): adenylate cyclase type 4 [K08044; EC 4.6.1.1]
ADCY5 (100155970): adenylate cyclase type 5 isoform X1 [K08045; EC 4.6.1.1]
ADCY6 (100522613): LOW QUALITY PROTEIN: adenylate cyclase type 6 [K08046; EC 4.6.1.1]
ADCY7 (100620994): adenylate cyclase type 7 isoform X1 [K08047; EC 4.6.1.1]
ADCY8 (100622999): adenylate cyclase type 8 isoform X1 [K08043, K08048; EC 4.6.1.1, 4.6.1.1]
ADCY9 (100625423): adenylate cyclase type 9 isoform X1 [K08049; EC 4.6.1.1]
RAPGEF3 (100620989): rap guanine nucleotide exchange factor 3 isoform X1 [K08014]
RAPGEF4 (100511786): LOW QUALITY PROTEIN: rap guanine nucleotide exchange factor 4 [K04351]
DNM1 (100153921): dynamin-1 isoform X6 [K01528; EC 3.6.5.5]
DNM3 (100622420): dynamin-3 isoform X1 [K01528; EC 3.6.5.5]
DNM2 (100622538): dynamin-2 isoform X1 [K23484; EC 3.6.5.5]

Compounds on the reference map, across all species
L-Glutamate; Calcium cation; Diacylglycerol; Phosphatidate; 3',5'-Cyclic AMP; Prostaglandin F2alpha; 1-Acyl-sn-glycerol 3-phosphate; D-myo-Inositol 1,4,5-trisphosphate; 1-Phosphatidyl-D-myo-inositol 4,5-bisphosphate; Phosphatidylinositol-3,4,5-trisphosphate; Sphingosine 1-phosphate

Related pathways
Glycerolipid metabolism; MAPK signaling pathway; Ras signaling pathway; Calcium signaling pathway; cAMP signaling pathway; Sphingolipid signaling pathway; Endocytosis; mTOR signaling pathway; PI3K-Akt signaling pathway; Fc epsilon RI signaling pathway

References
Oude Weernink PA et al. Phospholipase D signaling: orchestration by PIP2 and small GTPases. Naunyn Schmiedebergs Arch Pharmacol 374:399-411 (2007) doi:10.1007/s00210-007-0131-4
Selvy PE et al. Phospholipase D: enzymology, functionality, and chemical modulation. Chem Rev 111:6064-119 (2011) doi:10.1021/cr200296t
Brandenburg LO et al. Role of phospholipase d in g-protein coupled receptor function. Membranes (Basel) 4:302-18 (2014) doi:10.3390/membranes4030302
Oude Weernink PA et al. Dynamic phospholipid signaling by G protein-coupled receptors. Biochim Biophys Acta 1768:888-900 (2007) doi:10.1016/j.bbamem.2006.09.012
Foster DA et al. Phospholipase D and the maintenance of phosphatidic acid levels for regulation of mammalian target of rapamycin (mTOR). J Biol Chem 289:22583-8 (2014) doi:10.1074/jbc.R114.566091
Jenkins GM and Frohman MA. Phospholipase D: a lipid centric review. Cell Mol Life Sci 62:2305-16 (2005) doi:10.1007/s00018-005-5195-z
Metcalfe DD et al. Mechanisms of mast cell signaling in anaphylaxis. J Allergy Clin Immunol 124:639-46; quiz 647-8 (2009) doi:10.1016/j.jaci.2009.08.035
Kalesnikoff J and Galli SJ. New developments in mast cell biology. Nat Immunol 9:1215-23 (2008) doi:10.1038/ni.f.216
Cockcroft S et al. Signalling role for ARF and phospholipase D in mast cell exocytosis stimulated by crosslinking of the high affinity FcepsilonR1 receptor. Mol Immunol 38:1277-82 (2002) doi:10.1016/S0161-5890(02)00075-5
Lee CS et al. The roles of phospholipase D in EGFR signaling. Biochim Biophys Acta 1791:862-8 (2009) doi:10.1016/j.bbalip.2009.04.007
Lee CS et al. The phox homology domain of phospholipase D activates dynamin GTPase activity and accelerates EGFR endocytosis. Nat Cell Biol 8:477-84 (2006) doi:10.1038/ncb1401
Kam Y and Exton JH. Role of phospholipase D1 in the regulation of mTOR activity by lysophosphatidic acid. FASEB J 18:311-9 (2004) doi:10.1096/fj.03-0731com
Kozawa O et al. Involvement of phosphatidylinositol 3'-kinase in stem-cell-factor-induced phospholipase D activation and arachidonic acid release. Eur J Biochem 248:149-55 (1997) PMID:9310372
Slaaby R et al. Insulin-induced phospholipase D1 and phospholipase D2 activity in human embryonic kidney-293 cells mediated by the phospholipase C gamma and protein kinase C alpha signalling cascade. Biochem J 351 Pt 3:613-9 (2000) doi:10.1042/bj3510613
Fahimi-Vahid M et al. Distinct signaling pathways mediate cardiomyocyte phospholipase D stimulation by endothelin-1 and thrombin. J Mol Cell Cardiol 34:441-53 (2002) doi:10.1006/jmcc.2002.1525
Freeman EJ. The Ang II-induced growth of vascular smooth muscle cells involves a phospholipase D-mediated signaling mechanism. Arch Biochem Biophys 374:363-70 (2000) doi:10.1006/abbi.1999.1608
Naro F et al. Role of phospholipase C and D signalling pathways in vasopressin-dependent myogenic differentiation. PMID:9119890
Murdoch C and Finn A. Chemokine receptors and their role in inflammation and infectious diseases. Blood 95:3032-43 (2000)
Sugiyama T et al. Prostaglandin F2 alpha-stimulated phospholipase D activation in osteoblast-like MC3T3-E1 cells: involvement in sustained 1,2-diacylglycerol production. Biochem J 298 ( Pt 2):479-84 (1994) PMID:8135758
Foster DA. Regulation of mTOR by phosphatidic acid? Cancer Res 67:1-4 (2007) doi:10.1158/0008-5472.CAN-06-3016
Delon C et al. Sphingosine kinase 1 is an intracellular effector of phosphatidic acid. J Biol Chem 279:44763-74 (2004) doi:10.1074/jbc.M405771200
Park JB et al. Phospholipase signalling networks in cancer. Nat Rev Cancer 12:782-92 (2012) doi:10.1038/nrc3379
Foster DA. Phosphatidic acid signaling to mTOR: signals for the survival of human cancer cells. Biochim Biophys Acta 1791:949-55 (2009) doi:10.1016/j.bbalip.2009.02.009
